UDP-alpha-D-xylose biosynthesis in Sphingobacterium alkalisoli

Class: Nucleotide-sugar biosynthesis. Proteins placed by automatic annotation (unreviewed entries).

Other members. Genes: FAZ19_02730 (A0A4V5LYW0)
